Glycolysis in Leptospira tipperaryensis

Class: Carbohydrate degradation. Proteins placed by automatic annotation (unreviewed entries).

Sub-pathway: D-glyceraldehyde 3-phosphate and glycerone phosphate from D-glucose
Step 2 of 4: glucose-6-phosphate isomerase (EC 5.3.1.9). Genes: pgi (A0128_16580, A0A1D7V0H2)
  alpha-D-glucose 6-phosphate = beta-D-fructose 6-phosphate [RHEA:11816]
Step 3 of 4: 6-phosphofructokinase (EC 2.7.1.11); diphosphate--fructose-6-phosphate 1-phosphotransferase (EC 2.7.1.90). Genes: pfkA (A0128_20720, A0A1D7V3N2)
  beta-D-fructose 6-phosphate + ATP = beta-D-fructose 1,6-bisphosphate + ADP + H(+) [RHEA:16109]
  beta-D-fructose 6-phosphate + diphosphate = beta-D-fructose 1,6-bisphosphate + phosphate + H(+) [RHEA:13613]

Sub-pathway: D-glyceraldehyde 3-phosphate from glycerone phosphate
Step 1 of 1: triose-phosphate isomerase (EC 5.3.1.1). Genes: tpiA (A0128_07765, A0A1D7UW01)
  D-glyceraldehyde 3-phosphate = dihydroxyacetone phosphate [RHEA:18585]

Sub-pathway: pyruvate from D-glyceraldehyde 3-phosphate
Step 2 of 5: phosphoglycerate kinase (EC 2.7.2.3). Genes: pgk (A0128_07775, A0A1D7UVX0)
  (2R)-3-phosphoglycerate + ATP = (2R)-3-phospho-glyceroyl phosphate + ADP [RHEA:14801]
Step 3 of 5: phosphoglycerate mutase (2,3-diphosphoglycerate-dependent) (EC 5.4.2.11); phosphoglycerate mutase (2,3-diphosphoglycerate-independent) (EC 5.4.2.12). Genes: A0128_17520 (A0A1D7V0X3)
  (2R)-2-phosphoglycerate = (2R)-3-phosphoglycerate [RHEA:15901]
Step 4 of 5: phosphopyruvate hydratase (EC 4.2.1.11). Genes: eno (A0128_11000, A0A1D7UXL1)
  (2R)-2-phosphoglycerate = phosphoenolpyruvate + H2O [RHEA:10164]
Step 5 of 5: pyruvate kinase (EC 2.7.1.40). Genes: A0128_05715 (A0A1D7UUW4), A0128_21655 (A0A1D7V413)
  pyruvate + ATP = phosphoenolpyruvate + ADP + H(+) [RHEA:18157]
